MapMan bin: Nutrient uptake > metal homeostasis > iron > regulation > iron homeostasis regulator (POPEYE)
Species: Vaccinium macrocarpon
Database: MapMan bin assignment (PLAZA 5.0)
Identifier: 25.4.2.1.4
Parent bin: Nutrient uptake > metal homeostasis > iron > regulation

Genes assigned to this bin (4):
vmacro17553, vmacro18196, vmacro18198, vmacro22134
